Carbohydrate-active enzymes of one genome, by CAZy family (locus or protein name [GenBank protein]).
Glycoside Hydrolases (GH) in 71 proteins; GlycosylTransferases (GT) in 45 proteins; Carbohydrate Esterases (CE) in 7 proteins; Carbohydrate-Binding Modules (CBM) in 9 proteins

GH1
  KGP24_15390 (AscB) [UAN39504.1]
  KGP24_18210 [UAN40017.1]
  KGP24_07355 [UAN42259.1]
  KGP24_16665 [UAN39738.1]
  KGP24_00215 [UAN40963.1]
  KGP24_19005 (BglA) [UAN40160.1]
GH2
  KGP24_05440 [UAN41915.1]
  KGP24_07300 [UAN42250.1]
GH3
  KGP24_10270 [UAN42788.1]
  KGP24_09250 (NagZ) [UAN43125.1]
  KGP24_15350 (BglX) [UAN39496.1]
GH4
  KGP24_00100 [UAN40941.1]
  KGP24_10050 [UAN42748.1]
  KGP24_16865 [UAN39778.1]
GH8
  KGP24_22005 (BcsZ) [UAN43255.1]
  KGP24_22045 [UAN43257.1]
GH13
  KGP24_14450 (AmyA) [UAN43186.1]
  KGP24_12060 (TreY) [UAN38889.1]
  KGP24_01050 [UAN41119.1]
  KGP24_02655 (TreC) [UAN41411.1]
GH18
  KGP24_09890 [UAN42717.1]
GH19
  KGP24_04740 [UAN41783.1]
GH20
  KGP24_02675 [UAN41414.1]
GH23
  KGP24_13685 (EmtA) [UAN39192.1]
  KGP24_17000 (MltF) [UAN39805.1]
  KGP24_04835 [UAN41801.1]
  KGP24_03365 (SltY) [UAN41537.1]
  KGP24_17485 [UAN39890.1]
  KGP24_19325 (MltC) [UAN43227.1]
GH23+CBM50+CBM50
  KGP24_04385 (MltD) [UAN41724.1]
GH24
  KGP24_05705 [UAN41964.1]
  KGP24_17580 [UAN39907.1]
  KGP24_20140 [UAN40366.1]
  KGP24_08945 [UAN42547.1]
  KGP24_19910 [UAN40324.1]
  KGP24_09610 [UAN43131.1]
GH31
  KGP24_07380 [UAN42264.1]
  KGP24_00705 (YicI) [UAN41051.1]
  KGP24_22900 [UAN40863.1]
GH32
  KGP24_07335 [UAN42256.1]
  KGP24_12160 [UAN38908.1]
  KGP24_07325 [UAN42254.1]
GH36
  KGP24_22795 [UAN40842.1]
  KGP24_20455 [UAN40425.1]
GH37
  KGP24_13665 [UAN43176.1]
  KGP24_21935 [UAN40697.1]
GH38
  KGP24_06860 (MngB) [UAN42170.1]
GH42
  KGP24_08345 [UAN42446.1]
GH43
  KGP24_03910 [UAN41641.1]
GH53
  KGP24_08340 [UAN42445.1]
GH65
  KGP24_12850 [UAN39037.1]
GH73
  KGP24_01055 [UAN41120.1]
  KGP24_09120 (FlgJ) [UAN42582.1]
GH77
  KGP24_21705 (MalQ) [UAN40657.1]
GH102
  KGP24_18620 (MltA) [UAN40097.1]
GH103
  KGP24_18140 (MltB) [UAN40004.1]
GH105
  KGP24_14110 [UAN43181.1]
GH186
  KGP24_08780 (MdoG) [UAN42516.1]
  KGP24_11705 [UAN38826.1]
GHnc
  KGP24_00130 [UAN40947.1]
  KGP24_23585 [UAN43294.1]
  KGP24_14400 [UAN39322.1]
  KGP24_09205 (YceG) [UAN42599.1]
GT2
  KGP24_19415 (PgaC) [UAN40231.1]
  KGP24_14925 [UAN39413.1]
  KGP24_15065 (WcaE) [UAN39441.1]
  KGP24_00825 [UAN41075.1]
  KGP24_15085 (WcaA) [UAN39445.1]
  KGP24_00815 [UAN41073.1]
  KGP24_21830 (ArnC) [UAN43249.1]
  KGP24_14960 [UAN39420.1]
  KGP24_14930 [UAN39414.1]
  KGP24_08785 (MdoH) [UAN42517.1]
  KGP24_22015 (BcsA) [UAN40711.1]
  KGP24_00895 [UAN41089.1]
GT4
  KGP24_15040 (WcaI) [UAN39436.1]
  KGP24_00835 [UAN41077.1]
  KGP24_15010 (WcaL) [UAN39430.1]
  KGP24_00830 [UAN41076.1]
GT5
  KGP24_21745 (GlgA) [UAN43248.1]
GT9
  KGP24_00890 [UAN41088.1]
  KGP24_00840 (RfaQ) [UAN41078.1]
  KGP24_09455 [UAN42642.1]
  KGP24_00870 (RfaF) [UAN41084.1]
  KGP24_00865 (RfaC) [UAN41083.1]
GT19
  KGP24_04235 (LpxB) [UAN41702.1]
GT20
  KGP24_14230 (OtsA) [UAN39294.1]
GT26
  KGP24_22340 (RffM) [UAN40761.1]
GT28
  KGP24_03810 (MurG) [UAN41621.1]
GT30
  KGP24_00820 (WaaA) [UAN41074.1]
GT35
  KGP24_21710 (MalP) [UAN40658.1]
  KGP24_21740 (GlgP) [UAN40664.1]
GT41
  KGP24_14420 [UAN39326.1]
GT51
  KGP24_16850 (PbpC) [UAN39775.1]
  KGP24_20775 (MtgA) [UAN40485.1]
  KGP24_04080 (MrcB) [UAN41671.1]
  KGP24_21610 (MrcA) [UAN40638.1]
GT56
  KGP24_22350 [UAN40763.1]
GT73
  KGP24_00855 [UAN41081.1]
GT83
  KGP24_21815 (ArnT) [UAN40678.1]
GT84+GH189+GH94
  KGP24_12735 [UAN39019.1]
GT85
  KGP24_12595 [UAN38994.1]
GT119
  KGP24_03805 (FtsW) [UAN41620.1]
  KGP24_06515 (MrdB) [UAN42113.1]
GT120
  KGP24_22345 (WzyE) [UAN40762.1]
GT121
  KGP24_00850 [UAN41080.1]
  KGP24_17750 [UAN43207.1]
GTnc
  KGP24_15075 (WcaC) [UAN39443.1]
CE4
  KGP24_08245 (PuuE) [UAN42430.1]
CE4+GH153
  KGP24_19410 (PgaB) [UAN40230.1]
CE8
  KGP24_07035 [UAN42197.1]
CE9
  KGP24_20440 (NagA) [UAN40422.1]
  KGP24_06665 (NagA) [UAN42134.1]
CE11
  KGP24_03840 (LpxC) [UAN41627.1]
CEnc
  KGP24_10055 (ChbG) [UAN42749.1]
CBM34+GH13
  KGP24_05130 (MalZ) [UAN41855.1]
CBM48+GH13
  KGP24_21755 (GlgX) [UAN40666.1]
  KGP24_12065 (TreZ) [UAN38890.1]
  KGP24_12055 (GlgX) [UAN38888.1]
CBM50
  KGP24_18365 (NlpD) [UAN40047.1]
  KGP24_18935 [UAN40147.1]
  KGP24_14020 (MepM) [UAN39255.1]
CBMnc+GH13
  KGP24_21760 (GlgB) [UAN40667.1]

Name of this entry: Enterobacter sp. JBIWA008.